# Protein translocation > chloroplast > thylakoid membrane SRP insertion system > SRP43-SRP54 transit complex > component cpSRP43

Organism: Pisum sativum
Source: MapMan bin assignment (PLAZA 5.0)

Genes assigned to this bin (1):
- Psat7g178840

Identifier: 23.1.7.3.1
Parent bin: Protein translocation > chloroplast > thylakoid membrane SRP insertion system > SRP43-SRP54 transit complex
